GDP-alpha-D-mannose biosynthesis in Symbiodinium pilosum

Class: Nucleotide-sugar biosynthesis. Proteins placed by automatic annotation (unreviewed entries).

Sub-pathway: alpha-D-mannose 1-phosphate from D-fructose 6-phosphate
Step 1 of 2: mannose-6-phosphate isomerase (EC 5.3.1.8). Genes: Mpi (SPIL2461_LOCUS5976, A0A812MMT4)
  D-mannose 6-phosphate = D-fructose 6-phosphate [RHEA:12356]
Step 2 of 2: phosphomannomutase (EC 5.4.2.8). Genes: PMM (SPIL2461_LOCUS15156, A0A812UC46)
  alpha-D-mannose 1-phosphate = D-mannose 6-phosphate [RHEA:11140]
